A KEGG organism pathway
Organism: Chryseobacterium balustinum (Prokaryotes > Bacteria > Bacteroidota > Chryseobacterium)
Derived from the reference map by orthology, which does not show that the pathway is active here.
Only part of this genome's gene assignments is listed here.

## Genes
  EB354_07325: peptidylprolyl isomerase [K03767; EC 5.2.1.8]

Name of this pathway: Viral life cycle - HIV-1 - Chryseobacterium balustinum
KEGG pathway cbp03250
Class: Genetic Information Processing > Information processing in viruses
